Pathway: Base excision repair - Mesoplasma tabanidae
KEGG pathway mtab03410
Organism: Mesoplasma tabanidae (Prokaryotes > Bacteria > Mycoplasmatota > Mesoplasma)
Projected from a reference pathway through KEGG orthologs, so not all of it need apply to this organism.
Class: Genetic Information Processing > Replication and repair

Genes:
* nfo (MTABA_v1c03690): deoxyribonuclease IV [K01151; EC 3.1.21.2]
* MTABA_v1c02890: DNA-3-methyladenine glycosylase [K01246; EC 3.2.2.20]
* ligA (MTABA_v1c01660): DNA ligase (NAD+) [K01972; EC 6.5.1.2]
* polA (MTABA_v1c06310): DNA polymerase I [K02335; EC 2.7.7.7]
* ung (MTABA_v1c02580): uracil-DNA glycosylase [K03648; EC 3.2.2.27]
* mutM (MTABA_v1c06300): formamidopyrimidine-DNA glycosylase [K10563; EC 3.2.2.23, 4.2.99.18]
